Predicted complex AAMP-ACE2-AEN
Organism: Homo sapiens
Complex Portal accession: CPX-16783

Components:
1. AAMP (Angio-associated migratory cell protein, UniProt Q13685)
2. AEN (Apoptosis-enhancing nuclease, UniProt Q8WTP8)
3. ACE2 (Angiotensin-converting enzyme 2, UniProt Q9BYF1)

hu.MAP: huMAP3_11769.1
Evidence: machine learning method evidence used in automatic assertion (ECO:0008004)